A KEGG organism pathway
Organism: Streptomyces durmitorensis (Prokaryotes > Bacteria > Actinomycetota > Streptomyces)
Genes are placed on KEGG's reference pathway by orthology. The organism may not use every step.

[Reaction sequence 1 (genes listed for only part of it)]
1. Acetyl-CoA <=> Malonyl-CoA. ATP + Acetyl-CoA + HCO3- <=> ADP + Orthophosphate + Malonyl-CoA (R00742, EC 6.4.1.2). Catalysed by acetyl-CoA/propionyl-CoA/long-chain acyl-CoA carboxylase, biotin carboxylase, biotin carboxyl carrier protein: M4V62_17105.
2. Malonyl-CoA => Malonyl-[acyl-carrier protein]. Malonyl-CoA + Acyl-carrier protein <=> CoA + Malonyl-[acyl-carrier protein] (R01626, EC 2.3.1.39). Catalysed by [acyl-carrier-protein] S-malonyltransferase: M4V62_28895.
3. From the substrate of step 1: Acetyl-CoA => Acetyl-[acyl-carrier protein]. Reaction R01624. No gene is listed for this step.
4. Acetyl-[acyl-carrier protein] + Malonyl-[acyl-carrier protein] => Acetoacetyl-[acp]. Acetyl-[acyl-carrier protein] + Malonyl-[acyl-carrier protein] <=> Acetoacetyl-[acp] + CO2 + Acyl-carrier protein (R04355, EC 2.3.1.179). Catalysed by 3-oxoacyl-[acyl-carrier-protein] synthase II: M4V62_41935, fabF (M4V62_28880).
Alternative to steps 3-4: Acetyl-CoA + Malonyl-[acyl-carrier protein] => Acetoacetyl-[acp]. Acetyl-CoA + Malonyl-[acyl-carrier protein] <=> Acetoacetyl-[acp] + CoA + CO2 (R10707, EC 2.3.1.180). Catalysed by 3-oxoacyl-[acyl-carrier-protein] synthase III: M4V62_39460, M4V62_43455, M4V62_00110, M4V62_08670, M4V62_11925, M4V62_28890.

[Further reactions]
Acetoacetyl-[acp] <=> (3R)-3-Hydroxybutanoyl-[acyl-carrier protein]. (3R)-3-Hydroxybutanoyl-[acyl-carrier protein] + NADP+ <=> Acetoacetyl-[acp] + NADPH + H+ (R04533, EC 1.1.1.100). Catalysed by 3-oxoacyl-[acyl-carrier protein] reductase: M4V62_31915, fabG (M4V62_35415), fabG (M4V62_40535), M4V62_42335, M4V62_02160, M4V62_05375, M4V62_08220, M4V62_09875, M4V62_12635, M4V62_19280, M4V62_32300, fabG (M4V62_32440).
But-2-enoyl-[acyl-carrier protein] <=> Butyryl-[acp]. Butyryl-[acp] + NAD+ <=> But-2-enoyl-[acyl-carrier protein] + NADH + H+ (R04429, EC 1.3.1.9). Catalysed by enoyl-[acyl-carrier protein] reductase / trans-2-enoyl-CoA reductase (NAD+): fabV (M4V62_00530).
Butyryl-[acp] + Malonyl-[acyl-carrier protein] => 3-Oxohexanoyl-[acp]. Butyryl-[acp] + Malonyl-[acyl-carrier protein] <=> 3-Oxohexanoyl-[acp] + CO2 + Acyl-carrier protein (R04952, EC 2.3.1.179). Catalysed by 3-oxoacyl-[acyl-carrier-protein] synthase II: M4V62_41935, fabF.
3-Oxohexanoyl-[acp] <=> (3R)-3-Hydroxyhexanoyl-[acyl-carrier protein]. (3R)-3-Hydroxyhexanoyl-[acyl-carrier protein] + NADP+ <=> 3-Oxohexanoyl-[acp] + NADPH + H+ (R04953, EC 1.1.1.100). Catalysed by 3-oxoacyl-[acyl-carrier protein] reductase: M4V62_31915, fabG, M4V62_42335, M4V62_02160, M4V62_05375, M4V62_08220, M4V62_09875, M4V62_12635, M4V62_19280, M4V62_32300.
trans-Hex-2-enoyl-[acp] <=> Hexanoyl-[acp]. Hexanoyl-[acp] + NAD+ <=> trans-Hex-2-enoyl-[acp] + NADH + H+ (R04955, EC 1.3.1.9). Catalysed by enoyl-[acyl-carrier protein] reductase / trans-2-enoyl-CoA reductase (NAD+): fabV.
Hexanoyl-[acp] + Malonyl-[acyl-carrier protein] => 3-Oxooctanoyl-[acp]. Hexanoyl-[acp] + Malonyl-[acyl-carrier protein] <=> 3-Oxooctanoyl-[acp] + CO2 + Acyl-carrier protein (R04957, EC 2.3.1.179). Catalysed by 3-oxoacyl-[acyl-carrier-protein] synthase II: M4V62_41935, fabF.
3-Oxooctanoyl-[acp] <=> (3R)-3-Hydroxyoctanoyl-[acyl-carrier protein]. (3R)-3-Hydroxyoctanoyl-[acyl-carrier protein] + NADP+ <=> 3-Oxooctanoyl-[acp] + NADPH + H+ (R04536, EC 1.1.1.100). Catalysed by 3-oxoacyl-[acyl-carrier protein] reductase: M4V62_31915, fabG, M4V62_42335, M4V62_02160, M4V62_05375, M4V62_08220, M4V62_09875, M4V62_12635, M4V62_19280, M4V62_32300.
trans-Oct-2-enoyl-[acp] <=> Octanoyl-[acp]. Octanoyl-[acp] + NAD+ <=> trans-Oct-2-enoyl-[acp] + NADH + H+ (R04958, EC 1.3.1.9). Catalysed by enoyl-[acyl-carrier protein] reductase / trans-2-enoyl-CoA reductase (NAD+): fabV.
Octanoyl-[acp] + Malonyl-[acyl-carrier protein] => 3-Oxodecanoyl-[acp]. Octanoyl-[acp] + Malonyl-[acyl-carrier protein] <=> 3-Oxodecanoyl-[acp] + CO2 + Acyl-carrier protein (R04960, EC 2.3.1.179). Catalysed by 3-oxoacyl-[acyl-carrier-protein] synthase II: M4V62_41935, fabF.
3-Oxodecanoyl-[acp] <=> (3R)-3-Hydroxydecanoyl-[acyl-carrier protein]. (3R)-3-Hydroxydecanoyl-[acyl-carrier protein] + NADP+ <=> 3-Oxodecanoyl-[acp] + NADPH (R04534, EC 1.1.1.100). Catalysed by 3-oxoacyl-[acyl-carrier protein] reductase: M4V62_31915, fabG, M4V62_42335, M4V62_02160, M4V62_05375, M4V62_08220, M4V62_09875, M4V62_12635, M4V62_19280, M4V62_32300.
trans-Dec-2-enoyl-[acp] <=> Decanoyl-[acp]. Decanoyl-[acp] + NAD+ <=> trans-Dec-2-enoyl-[acp] + NADH + H+ (R04961, EC 1.3.1.9). Catalysed by enoyl-[acyl-carrier protein] reductase / trans-2-enoyl-CoA reductase (NAD+): fabV.
Decanoyl-[acp] + Malonyl-[acyl-carrier protein] => 3-Oxododecanoyl-[acp]. Decanoyl-[acp] + Malonyl-[acyl-carrier protein] <=> 3-Oxododecanoyl-[acp] + CO2 + Acyl-carrier protein (R04963, EC 2.3.1.179). Catalysed by 3-oxoacyl-[acyl-carrier-protein] synthase II: M4V62_41935, fabF.
3-Oxododecanoyl-[acp] <=> (3R)-3-Hydroxydodecanoyl-[acyl-carrier protein]. (3R)-3-Hydroxydodecanoyl-[acyl-carrier protein] + NADP+ <=> 3-Oxododecanoyl-[acp] + NADPH + H+ (R04964, EC 1.1.1.100). Catalysed by 3-oxoacyl-[acyl-carrier protein] reductase: M4V62_31915, fabG, M4V62_42335, M4V62_02160, M4V62_05375, M4V62_08220, M4V62_09875, M4V62_12635, M4V62_19280, M4V62_32300.
trans-Dodec-2-enoyl-[acp] <=> Dodecanoyl-[acyl-carrier protein]. Dodecanoyl-[acyl-carrier protein] + NAD+ <=> trans-Dodec-2-enoyl-[acp] + NADH + H+ (R04724, EC 1.3.1.9). Catalysed by enoyl-[acyl-carrier protein] reductase / trans-2-enoyl-CoA reductase (NAD+): fabV.
Dodecanoyl-[acyl-carrier protein] + Malonyl-[acyl-carrier protein] => 3-Oxotetradecanoyl-[acp]. Dodecanoyl-[acyl-carrier protein] + Malonyl-[acyl-carrier protein] <=> 3-Oxotetradecanoyl-[acp] + CO2 + Acyl-carrier protein (R04726, EC 2.3.1.179). Catalysed by 3-oxoacyl-[acyl-carrier-protein] synthase II: M4V62_41935, fabF.
3-Oxotetradecanoyl-[acp] <=> (3R)-3-Hydroxytetradecanoyl-[acyl-carrier protein]. (3R)-3-Hydroxytetradecanoyl-[acyl-carrier protein] + NADP+ <=> 3-Oxotetradecanoyl-[acp] + NADPH + H+ (R04566, EC 1.1.1.100). Catalysed by 3-oxoacyl-[acyl-carrier protein] reductase: M4V62_31915, fabG, M4V62_42335, M4V62_02160, M4V62_05375, M4V62_08220, M4V62_09875, M4V62_12635, M4V62_19280, M4V62_32300.
trans-Tetradec-2-enoyl-[acp] <=> Tetradecanoyl-[acp]. Tetradecanoyl-[acp] + NAD+ <=> trans-Tetradec-2-enoyl-[acp] + NADH + H+ (R04966, EC 1.3.1.9). Catalysed by enoyl-[acyl-carrier protein] reductase / trans-2-enoyl-CoA reductase (NAD+): fabV.
Tetradecanoyl-[acp] + Malonyl-[acyl-carrier protein] => 3-Oxohexadecanoyl-[acp]. Tetradecanoyl-[acp] + Malonyl-[acyl-carrier protein] <=> 3-Oxohexadecanoyl-[acp] + CO2 + Acyl-carrier protein (R04968, EC 2.3.1.179). Catalysed by 3-oxoacyl-[acyl-carrier-protein] synthase II: M4V62_41935, fabF.
3-Oxohexadecanoyl-[acp] <=> (3R)-3-Hydroxypalmitoyl-[acyl-carrier protein]. (3R)-3-Hydroxypalmitoyl-[acyl-carrier protein] + NADP+ <=> 3-Oxohexadecanoyl-[acp] + NADPH + H+ (R04543, EC 1.1.1.100). Catalysed by 3-oxoacyl-[acyl-carrier protein] reductase: M4V62_31915, fabG, M4V62_42335, M4V62_02160, M4V62_05375, M4V62_08220, M4V62_09875, M4V62_12635, M4V62_19280, M4V62_32300.
trans-Hexadec-2-enoyl-[acp] <=> Hexadecanoyl-[acp]. Hexadecanoyl-[acp] + NAD+ <=> trans-Hexadec-2-enoyl-[acp] + NADH + H+ (R04969, EC 1.3.1.9). Catalysed by enoyl-[acyl-carrier protein] reductase / trans-2-enoyl-CoA reductase (NAD+): fabV.
Hexadecanoic acid => Palmitoyl-CoA. ATP + Hexadecanoic acid + CoA <=> AMP + Palmitoyl-CoA + Diphosphate (R01280, EC 6.2.1.3). Catalysed by long-chain-fatty-acid---CoA ligase: M4V62_36045, M4V62_37985, M4V62_06810, M4V62_08740, M4V62_19180, M4V62_19270, M4V62_27235, M4V62_27985, M4V62_30425, M4V62_33340.
Acyl-[acyl-carrier protein] + Malonyl-[acyl-carrier protein] => 3-Oxoacyl-[acyl-carrier protein]. Acyl-[acyl-carrier protein] + Malonyl-[acyl-carrier protein] <=> 3-Oxoacyl-[acyl-carrier protein] + CO2 + Acyl-carrier protein (R02768, EC 2.3.1.179). Catalysed by 3-oxoacyl-[acyl-carrier-protein] synthase II: M4V62_41935, fabF.
3-Oxoacyl-[acyl-carrier protein] <=> (3R)-3-Hydroxyacyl-[acyl-carrier protein]. (3R)-3-Hydroxyacyl-[acyl-carrier protein] + NADP+ <=> 3-Oxoacyl-[acyl-carrier protein] + NADPH + H+ (R02767, EC 1.1.1.100). Catalysed by 3-oxoacyl-[acyl-carrier protein] reductase: M4V62_31915, fabG, M4V62_42335, M4V62_02160, M4V62_05375, M4V62_08220, M4V62_09875, M4V62_12635, M4V62_19280, M4V62_32300.
trans-2,3-Dehydroacyl-[acyl-carrier protein] <=> Acyl-[acyl-carrier protein]. Acyl-[acyl-carrier protein] + NAD+ <=> trans-2,3-Dehydroacyl-[acyl-carrier protein] + NADH + H+ (R01403, EC 1.3.1.9). Catalysed by enoyl-[acyl-carrier protein] reductase / trans-2-enoyl-CoA reductase (NAD+): fabV.
Hexadecanoyl-[acp] + Malonyl-[acyl-carrier protein] => 3-Oxostearoyl-[acp]. Hexadecanoyl-[acp] + Malonyl-[acyl-carrier protein] <=> 3-Oxostearoyl-[acp] + Acyl-carrier protein + CO2 (R07762, EC 2.3.1.179). Catalysed by 3-oxoacyl-[acyl-carrier-protein] synthase II: M4V62_41935, fabF.
3-Oxostearoyl-[acp] <=> (3R)-3-Hydroxyoctadecanoyl-[acyl-carrier protein]. 3-Oxostearoyl-[acp] + NADPH + H+ <=> (3R)-3-Hydroxyoctadecanoyl-[acyl-carrier protein] + NADP+ (R07763, EC 1.1.1.100). Catalysed by 3-oxoacyl-[acyl-carrier protein] reductase: M4V62_31915, fabG, M4V62_42335, M4V62_02160, M4V62_05375, M4V62_08220, M4V62_09875, M4V62_12635, M4V62_19280, M4V62_32300.
Octadecanoyl-[acyl-carrier protein] => Oleoyl-[acyl-carrier protein]. Octadecanoyl-[acyl-carrier protein] + 2 Reduced ferredoxin + Oxygen + 2 H+ <=> Oleoyl-[acyl-carrier protein] + 2 Oxidized ferredoxin + 2 H2O (R03370, EC 1.14.19.2). Catalysed by acyl-[acyl-carrier protein] desaturase: M4V62_41940, M4V62_07890.
Hexadecanoyl-[acp] => Hexadecenoyl-[acyl-carrier protein]. Hexadecanoyl-[acp] + 2 Reduced ferredoxin + Oxygen + 2 H+ <=> Hexadecenoyl-[acyl-carrier protein] + 2 Oxidized ferredoxin + 2 H2O (R08161, EC 1.14.19.2). Catalysed by acyl-[acyl-carrier protein] desaturase: M4V62_41940, M4V62_07890.
Long-chain fatty acid => Long-chain acyl-CoA. ATP + Long-chain fatty acid + CoA <=> AMP + Diphosphate + Long-chain acyl-CoA (R00390, EC 6.2.1.3). Catalysed by long-chain-fatty-acid---CoA ligase: M4V62_36045, M4V62_37985, M4V62_06810, M4V62_08740, M4V62_19180, M4V62_19270, M4V62_27235, M4V62_27985, M4V62_30425, M4V62_33340.

[Compounds on the reference map, across all species]
Acetyl-CoA; Malonyl-CoA; Palmitoyl-CoA; Acyl-[acyl-carrier protein]; Acyl-carrier protein; Hexadecanoic acid; Malonate; Long-chain fatty acid; 3-Oxoacyl-[acyl-carrier protein]; trans-2,3-Dehydroacyl-[acyl-carrier protein]; (9Z)-Octadecenoic acid; Oleoyl-[acyl-carrier protein]; Malonyl-[acyl-carrier protein]; (3R)-3-Hydroxyacyl-[acyl-carrier protein]; Octadecanoic acid; Decanoic acid; Dodecanoic acid; Long-chain acyl-CoA; Acetyl-[acyl-carrier protein]; Octadecanoyl-[acyl-carrier protein]; cis-Dec-3-enoyl-[acp]; But-2-enoyl-[acyl-carrier protein]; (3R)-3-Hydroxybutanoyl-[acyl-carrier protein]; (3R)-3-Hydroxydecanoyl-[acyl-carrier protein]; (3R)-3-Hydroxyoctanoyl-[acyl-carrier protein]; (3R)-3-Hydroxypalmitoyl-[acyl-carrier protein]; (3R)-3-Hydroxytetradecanoyl-[acyl-carrier protein]; Dodecanoyl-[acyl-carrier protein]; Acetoacetyl-[acp]; Butyryl-[acp]; 3-Oxohexanoyl-[acp]; (3R)-3-Hydroxyhexanoyl-[acyl-carrier protein]; trans-Hex-2-enoyl-[acp]; Hexanoyl-[acp]; 3-Oxooctanoyl-[acp]; trans-Oct-2-enoyl-[acp]; Octanoyl-[acp]; 3-Oxodecanoyl-[acp]; trans-Dec-2-enoyl-[acp]; Decanoyl-[acp]; 3-Oxododecanoyl-[acp]; (3R)-3-Hydroxydodecanoyl-[acyl-carrier protein]; trans-Dodec-2-enoyl-[acp]; 3-Oxotetradecanoyl-[acp]; trans-Tetradec-2-enoyl-[acp]; Tetradecanoyl-[acp]; 3-Oxohexadecanoyl-[acp]; trans-Hexadec-2-enoyl-[acp]; Hexadecanoyl-[acp]; Octanoic acid; Tetradecanoic acid; (9Z)-Hexadecenoic acid; 3-Oxostearoyl-[acp]; (3R)-3-Hydroxyoctadecanoyl-[acyl-carrier protein]; (2E)-Octadecenoyl-[acp]; Hexadecenoyl-[acyl-carrier protein]; Long-chain acyl-[acyl-carrier protein]; n-7 Unsaturated acyl-[acyl-carrier protein]

The pathway described above: Fatty acid biosynthesis - Streptomyces durmitorensis
KEGG pathway sdur00061
Class: Metabolism > Lipid metabolism

[Modules complete in this genome]
beta-Oxidation, acyl-CoA synthesis (M00086)

[Related pathways]
Citrate cycle (TCA cycle); Fatty acid degradation; beta-Alanine metabolism; Glycerolipid metabolism; Glycerophospholipid metabolism; Pyruvate metabolism; Lipoic acid metabolism
